Glycogen biosynthesis in Roseovarius spongiae

Class: Glycan biosynthesis. Proteins placed by automatic annotation (unreviewed entries).

Member: starch synthase (EC 2.4.1.21). Genes: glgA (D6850_16845, A0A3A8AT85)
  [(1->4)-alpha-D-glucosyl](n) + ADP-alpha-D-glucose = [(1->4)-alpha-D-glucosyl](n+1) + ADP + H(+) [RHEA:18189]
Other members. Genes: glgB (D6850_16865, A0A3A8AQK1)
